Phenylacetate degradation in Pseudooceanicola lipolyticus

Class: Aromatic compound metabolism. Proteins placed by automatic annotation (unreviewed entries).

Member: phenylacetate--CoA ligase (EC 6.2.1.30). Genes: paaF (CVM52_07670, A0A2M8J3J1)
  2-phenylacetate + ATP + CoA = phenylacetyl-CoA + AMP + diphosphate [RHEA:20956]
